MapMan bin: Protein modification > acetylation > NatC N-terminal acetylase complex > catalytic component NAA30
Species: Petunia axillaris
Database: MapMan bin assignment (PLAZA 5.0)
Identifier: 18.2.3.1
Parent bin: Protein modification > acetylation > NatC N-terminal acetylase complex

Genes assigned to this bin (1):
- Peaxi162Scf00047g00520
